Organism: Bacteroides reticulotermitis. Proteins placed by automatic annotation (unreviewed entries).

Other members. Genes: lspA (GGR06_000961, A0A840D0Q3)

Pathway: lipoprotein biosynthesis (signal peptide cleavage) (protein modification) in Bacteroides reticulotermitis.
